Heme O biosynthesis in Xanthomarina spongicola

Class: Porphyrin-containing compound metabolism. Proteins placed by automatic annotation (unreviewed entries).

Sub-pathway: heme O from protoheme
Step 1 of 1: heme o synthase (EC 2.5.1.141). Genes: ctaB (LX78_00609, A0A316DU00)
  heme b + (2E,6E)-farnesyl diphosphate + H2O = Fe(II)-heme o + diphosphate [RHEA:28070]
